A KEGG organism pathway
Organism: Myxocyprinus asiaticus (Chinese sucker) (Eukaryotes > Animals > Fishes > Cypriniformes)
Projected from a reference pathway through KEGG orthologs, so not all of it need apply to this organism.

[Interactions and regulation (reference wiring, genes placed by orthology)]
* The complex of igf1ra group (igf1ra, 127413273 [IGF1R], 127444755 [IGF1R], 127455660 [IGF1R]) + insb group (insb, 127427992 [INS], 127428010 [INS], 127435195 [INS], 127435203 [INS], 127451533 [INS]) activates irs4b group (irs4b, irs2a, 127422333 [IRS1], 127430169 [IRS1], 127429335 [IRS2], 127430408 [IRS2], 127447519 [IRS2], 127448591 [IRS2], 127451354 [IRS2]).
* The complex of igf1ra group + insb group indirectly activates mrasa group (mrasa, rras, 127436084 [HRAS], 127437085 [HRAS], 127443565 [HRAS], 127452252 [HRAS], 127436201 [KRAS], 127437280 [KRAS], 127450507 [KRAS], 127451777 [KRAS], 127415059 [NRAS], 127423940 [NRAS], 127437989 [MRAS], 127438798 [MRAS], 127447145 [MRAS], 127415070 [RRAS2], 127450475 [RRAS2], 127452046 [RRAS2]).
* irs4b group activates pik3cd group (pik3cd, pik3r3b, 127419549 [PIK3CA_B_D], 127419818 [PIK3CA_B_D], 127420056 [PIK3CA_B_D], 127422253 [PIK3CA_B_D], 127425899 [PIK3CA_B_D], 127428087 [PIK3CA_B_D], 127429484 [PIK3CA_B_D], 127419178 [PIK3R1_2_3], 127433853 [PIK3R1_2_3], 127440526 [PIK3R1_2_3], 127442587 [PIK3R1_2_3], 127448746 [PIK3R1_2_3]).
* pik3cd group activates Phosphatidylinositol-3,4,5-trisphosphate by phosphorylation.
* Phosphatidylinositol-3,4,5-trisphosphate activates pdpk1b/127434374 [PDPK1]/127451546 [PDPK1].
* pdpk1b/127434374 [PDPK1]/127451546 [PDPK1] activates akt1 group (akt1, 127410715 [AKT], 127411771 [AKT], 127413674 [AKT], 127415836 [AKT], 127416893 [AKT], 127433087 [AKT], 127433824 [AKT], 127444251 [AKT], 127444559 [AKT], 127456456 [AKT], 127456734 [AKT]) by phosphorylation.
* akt1 group inhibits the complex of tsc2/127443978 [TSC2] + tsc1b group (tsc1b, 127426723 [TSC1], 127431076 [TSC1], 127439107 [TSC1]) by phosphorylation.
* The complex of tsc2/127443978 [TSC2] + tsc1b group inhibits 127421845 [RHEB] group (127421845 [RHEB], 127431933 [RHEB], 127434629 [RHEB], 127446060 [RHEB], 127449265 [RHEB]).
* 127421845 [RHEB] group activates the complex of rptor + deptor/127427746 [DEPTOR]/127453030 [DEPTOR] + mtor + akt1s1/127449935 [AKT1S1] + 127427060 [MLST8].
* The complex of rptor + deptor/127427746 [DEPTOR]/127453030 [DEPTOR] + mtor + akt1s1/127449935 [AKT1S1] + 127427060 [MLST8] activates rps6kb1b/rps6kb1a/127422644 [RPS6KB].
* The complex of rptor + deptor/127427746 [DEPTOR]/127453030 [DEPTOR] + mtor + akt1s1/127449935 [AKT1S1] + 127427060 [MLST8] inhibits ulk1b group (ulk1b, ulk2, 127414762 [ULK1], 127424131 [ULK1], 127430581 [ULK1], 127429724 [ULK2]) and atg13 by phosphorylation.
* rps6kb1b/rps6kb1a/127422644 [RPS6KB] indirectly inhibits irs4b group.
* atg13 activates atg9b/atg9a/127432163 [ATG9].
* atg13 binds 127432157 [RB1CC1] and atg101/127434005 [ATG101].
* 127432157 [RB1CC1] activates 127429927 [ATG16L1]/127421995 [ATG16L2].
* ulk1b group activates 127432157 [RB1CC1], atg13, becn1/127427122 [BECN] and ambra1a group (ambra1a, ambra1b, 127432968 [AMBRA1], 127437586 [AMBRA1]) by phosphorylation.
* ulk1b group binds atg101/127434005 [ATG101].
* ambra1a group activates becn1/127427122 [BECN] by phosphorylation.
* ambra1a group activates traf6/127411867 [TRAF6].
* traf6/127411867 [TRAF6] activates ulk1b group by ubiquitination.
* becn1/127427122 [BECN] activates pik3c3/127448304 [PIK3C3].
* pik3c3/127448304 [PIK3C3] activates 1-Phosphatidyl-D-myo-inositol by phosphorylation.
* mrasa group indirectly activates pdpk1b/127434374 [PDPK1]/127451546 [PDPK1].
* mrasa group activates raf1a/raf1b/127419567 [RAF1].
* raf1a/raf1b/127419567 [RAF1] activates map2k2b group (map2k2b, 127417241 [MAP2K1], 127456003 [MAP2K1], 127438106 [MAP2K2], 127439045 [MAP2K2]) by phosphorylation.
* map2k2b group activates mapk1 group (mapk1, 127439682 [ERK], 127450482 [ERK], 127451450 [ERK]) by phosphorylation.
* mapk1 group activates the complex of tsc2/127443978 [TSC2] + tsc1b group by phosphorylation.
* ptena group (ptena, ptenb, 127423441 [PTEN], 127455076 [PTEN]) inhibits Phosphatidylinositol-3,4,5-trisphosphate by dephosphorylation.
* deptor/127427746 [DEPTOR]/127453030 [DEPTOR] inhibits mtor.
* 127413127 [PPP2C] group (127413127 [PPP2C], 127418053 [PPP2C], 127429152 [PPP2C], 127430682 [PPP2C], 127432649 [PPP2C], 127433378 [PPP2C]) inhibits ulk1b group by dephosphorylation.
* The complex of c9orf72 + wdr41 activates 127441455 [RAB8A]/127442530 [RAB8A].
* 127441455 [RAB8A]/127442530 [RAB8A] binds GDP.
* 127441455 [RAB8A]/127442530 [RAB8A] binds GTP.
* 127441455 [RAB8A]/127442530 [RAB8A] activates sqstm1/127412849 [SQSTM1].
* rab1ab group (rab1ab, 127414143 [RAB1A], 127422198 [RAB1A], 127429711 [RAB1A], 127444214 [RAB1A]) activates c9orf72.
* c9orf72 binds ulk1b group, atg13 and 127432157 [RB1CC1].
* hif1ab group (hif1ab, 127412159 [HIF1A], 127414184 [HIF1A], 127416406 [HIF1A], 127422553 [HIF1A], 127430261 [HIF1A]) indirectly activates ddit4/127426684 [DDIT4] and bnip4 group (bnip4, 127411405 [BNIP3], 127423647 [BNIP3], 127423692 [BNIP3], 127427330 [BNIP3], 127440056 [BNIP3]).
* bnip4 group inhibits 127421845 [RHEB] group and 127418980 [BCL2L1].
* 127418980 [BCL2L1] inhibits becn1/127427122 [BECN].
* ddit4/127426684 [DDIT4] activates the complex of tsc2/127443978 [TSC2] + tsc1b group.
* 127426272 [PRKCD] group (127426272 [PRKCD], 127427978 [PRKCD], 127446241 [PRKCD], 127449299 [PRKCD]) activates mapk8a group (mapk8a, mapk9, 127413972 [JNK], 127423091 [JNK], 127426968 [JNK], 127428642 [JNK], 127430781 [JNK], 127431115 [JNK]).
* mapk8a group inhibits 127418980 [BCL2L1] by phosphorylation.
* The complex of 127413333 [RRAGA_B]/127418169 [RRAGA_B] + rragca group (rragca, 127411490 [RRAGC_D], 127420880 [RRAGC_D], 127425074 [RRAGC_D], 127453323 [RRAGC_D], 127455441 [RRAGC_D]) activates the complex of rptor + deptor/127427746 [DEPTOR]/127453030 [DEPTOR] + mtor + akt1s1/127449935 [AKT1S1] + 127427060 [MLST8].
* 127427060 [MLST8] binds mtor.
* 127441346 [STK11]/127443033 [STK11] activates prkaa1/127410385 [PRKAA]/127432092 [PRKAA] by phosphorylation.
* prkaa1/127410385 [PRKAA]/127432092 [PRKAA] activates the complex of tsc2/127443978 [TSC2] + tsc1b group by phosphorylation.
* prkaa1/127410385 [PRKAA]/127432092 [PRKAA] inhibits rptor by phosphorylation.
* rptor binds mtor.
* 127428765 [CAMKK2]/127430588 [CAMKK2] activates prkaa1/127410385 [PRKAA]/127432092 [PRKAA] by phosphorylation.
* 127415933 [MAP3K7]/127456699 [MAP3K7] activates prkaa1/127410385 [PRKAA]/127432092 [PRKAA] by phosphorylation.
* prkacba group (prkacba, prkacab, 127428000 [PKA], 127440915 [PKA], 127442986 [PKA], 127450164 [PKA], 127451641 [PKA]) inhibits prkaa1/127410385 [PRKAA]/127432092 [PRKAA], ulk1b group, atg13 and gabarapl2 group (gabarapl2, map1lc3c, map1lc3a, 127412280 [GABARAP], 127422605 [GABARAP], 127435780 [GABARAP], 127438320 [GABARAP], 127439886 [GABARAP], 127452986 [GABARAP], 127453973 [GABARAP], 127412617 [MAP1LC], 127417739 [MAP1LC], 127426240 [MAP1LC], 127428199 [MAP1LC], 127435920 [MAP1LC], 127437836 [MAP1LC]) by phosphorylation.
* prkacba group activates akt1s1/127449935 [AKT1S1] by phosphorylation.
* akt1s1/127449935 [AKT1S1] inhibits mtor and rptor.
* itpr1b group (itpr1b, itpr1a, 127428308 [ITPR1], 127448635 [ITPR1]) inhibits becn1/127427122 [BECN].
* uvrag/127433995 [UVRAG] activates 127438443 [RUBCN]/127438681 [RUBCN] and becn1/127427122 [BECN].
* 127438443 [RUBCN]/127438681 [RUBCN] indirectly inhibits pik3c3/127448304 [PIK3C3].
* ern2 group (ern2, 127445331 [ERN1], 127450320 [ERN1], 127452147 [ERN1]) indirectly activates mapk8a group.
* 127411854 [EIF2AK3]/127414221 [EIF2AK3] activates 127409719 [EIF2S1] group (127409719 [EIF2S1], 127411266 [EIF2S1], 127416341 [EIF2S1], 127454931 [EIF2S1]) by phosphorylation.
* eif2ak4 activates 127409719 [EIF2S1] group by phosphorylation.
* dapk2a group (dapk2a, dapk1, dapk3, 127421029 [DAPK], 127424434 [DAPK], 127425682 [DAPK], 127435874 [DAPK], 127437626 [DAPK], 127442541 [DAPK]) activates becn1/127427122 [BECN] by phosphorylation.
* bada/badb inhibits 127418980 [BCL2L1].
* hmgb1a group (hmgb1a, 127421927 [HMGB1], 127429712 [HMGB1], 127433627 [HMGB1]) activates becn1/127427122 [BECN].
* 127452924 [PIK3R4]/127453979 [PIK3R4] activates pik3c3/127448304 [PIK3C3].
* 127414522 [MTMR3_4] group (127414522 [MTMR3_4], 127423130 [MTMR3_4], 127423162 [MTMR3_4], 127423720 [MTMR3_4], 127433147 [MTMR3_4], 127433178 [MTMR3_4]) inhibits 1-Phosphatidyl-1D-myo-inositol 3-phosphate by dephosphorylation.
* 1-Phosphatidyl-1D-myo-inositol 3-phosphate activates 127416461 [ZFYVE1]/127422449 [ZFYVE1]/127429550 [ZFYVE1].
* atg7/127427837 [ATG7] activates 127452798 [ATG12]/127454534 [ATG12] and gabarapl2 group.
* 127452798 [ATG12]/127454534 [ATG12] binds 127452542 [ATG5].
* atg10/127433337 [ATG10L] activates 127452798 [ATG12]/127454534 [ATG12].
* 127429927 [ATG16L1]/127421995 [ATG16L2] binds the complex of 127452542 [ATG5] + 127452798 [ATG12]/127454534 [ATG12].
* rab33ba group (rab33ba, rab33bb, 127417649 [RAB33B], zgc:101559) activates 127429927 [ATG16L1]/127421995 [ATG16L2].
* The complex of 127452798 [ATG12]/127454534 [ATG12] + 127452542 [ATG5] + 127429927 [ATG16L1]/127421995 [ATG16L2] activates 127446692 [ATG3]/127448834 [ATG3].
* The complex of 127452798 [ATG12]/127454534 [ATG12] + 127452542 [ATG5] + 127429927 [ATG16L1]/127421995 [ATG16L2] indirectly activates gabarapl2 group.
* 127446692 [ATG3]/127448834 [ATG3] activates gabarapl2 group.
* 127435032 [PRKCQ]/127436859 [PRKCQ] indirectly activates gabarapl2 group.
* 127429354 [ATG4] group (127429354 [ATG4], 127430427 [ATG4], 127444055 [ATG4], 127445025 [ATG4], 127445813 [ATG4], 127446519 [ATG4], 127448754 [ATG4], 127449212 [ATG4], 127449862 [ATG4], 127451967 [ATG4]) activates gabarapl2 group.
* cflara/127427757 [CFLAR] inhibits 127446692 [ATG3]/127448834 [ATG3].
* Phosphatidylethanolamine binds gabarapl2 group.
* gabarapl2 group binds sqstm1 group (sqstm1, tax1bp1a, tax1bp1b, 127412849 [SQSTM1], 127423312 [NBR1], 127426985 [NBR1], 127450159 [NBR1], 127452284 [NBR1], 127435256 [OPTN], 127436657 [OPTN], 127423318 [CALCOCO2], 127427053 [CALCOCO2], 127425288 [TAX1BP1], 127452849 [TAX1BP1]).
* sqstm1 group binds uba52 group (uba52, rps27a, ubb, 127440431 [RP-L40e], 127446240 [RP-S27Ae], 127432600 [UBB_C], 127433340 [UBB_C], 127440157 [UBB_C]).
* 127433520 [YKT6] binds snap29.
* snap29 binds stx7l.
* snap29 binds 127428526 [VAMP8]/127432423 [VAMP8]/si:ch73-234b20.5.
* gabarapl2 group binds 127423249 [PLEKHM1]/127427378 [PLEKHM1], 127416459 [VPS18], birc6/127455575 [BIRC6] and gorasp2/127448678 [GORASP].
* gorasp2/127448678 [GORASP] binds lamp1a/lamp1b/127447211 [LAMP1_2].
* 127416459 [VPS18] binds 127414841 [RAB7A] group (127414841 [RAB7A], 127423981 [RAB7A], si:dkey-13a21.4, 127426289 [RAB7A], 127428073 [RAB7A], 127432850 [RAB7A], 127433761 [RAB7A]).
* 127423249 [PLEKHM1]/127427378 [PLEKHM1] binds 127414841 [RAB7A] group.

[Genes]
* pik3c3 (127411551): phosphatidylinositol 3-kinase catalytic subunit type 3 isoform X1 [K00914; EC 2.7.1.137]
* 127448304: phosphatidylinositol 3-kinase catalytic subunit type 3-like isoform X1 [K00914; EC 2.7.1.137]
* pik3cd (127419506): phosphatidylinositol 4,5-bisphosphate 3-kinase catalytic subunit delta isoform [K00922; EC 2.7.1.153]
* 127419549: phosphatidylinositol 4,5-bisphosphate 3-kinase catalytic subunit alpha isoform-like isoform X1 [K00922; EC 2.7.1.153]
* 127419818: phosphatidylinositol 4,5-bisphosphate 3-kinase catalytic subunit alpha isoform-like [K00922; EC 2.7.1.153]
* 127420056: phosphatidylinositol 4,5-bisphosphate 3-kinase catalytic subunit delta isoform-like isoform X1 [K00922; EC 2.7.1.153]
* 127422253: phosphatidylinositol 4,5-bisphosphate 3-kinase catalytic subunit beta isoform-like isoform X1 [K00922; EC 2.7.1.153]
* 127425899: phosphatidylinositol 4,5-bisphosphate 3-kinase catalytic subunit alpha isoform [K00922; EC 2.7.1.153]
* 127428087: phosphatidylinositol 4,5-bisphosphate 3-kinase catalytic subunit alpha isoform-like [K00922; EC 2.7.1.153]
* 127429484: phosphatidylinositol 4,5-bisphosphate 3-kinase catalytic subunit beta isoform-like isoform X1 [K00922; EC 2.7.1.153]
* ptena (127411162): phosphatase and tensin homolog A isoform X1 [K01110; EC 3.1.3.16, 3.1.3.48, 3.1.3.67]
* 127423441: phosphatidylinositol 3,4,5-trisphosphate 3-phosphatase and dual-specificity protein phosphatase PTEN isoform X1 [K01110; EC 3.1.3.16, 3.1.3.48, 3.1.3.67]
* ptenb (127427185): phosphatidylinositol 3,4,5-trisphosphate 3-phosphatase and dual-specificity protein phosphatase PTEN isoform X1 [K01110; EC 3.1.3.16, 3.1.3.48, 3.1.3.67]
* 127455076: phosphatidylinositol 3,4,5-trisphosphate 3-phosphatase and dual-specificity protein phosphatase PTEN-like isoform X1 [K01110; EC 3.1.3.16, 3.1.3.48, 3.1.3.67]
* 127410904: cathepsin B-like isoform X1 [K01363; EC 3.4.22.1]
* 127416339: cathepsin B-like [K01363; EC 3.4.22.1]
* 127455612: cathepsin B-like [K01363; EC 3.4.22.1]
* 127411431: procathepsin L-like [K01365; EC 3.4.22.15]
* 127417195: procathepsin L-like [K01365; EC 3.4.22.15]
* 127424676: procathepsin L-like [K01365; EC 3.4.22.15]
* 127436617: procathepsin L-like [K01365; EC 3.4.22.15]
* cts12 (127438072): procathepsin L [K01365; EC 3.4.22.15]
* 127438422: procathepsin L-like [K01365; EC 3.4.22.15]
* 127438985: procathepsin L-like [K01365; EC 3.4.22.15]
* 127455109: procathepsin L-like [K01365; EC 3.4.22.15]
* ctsd (127417309): cathepsin D [K01379; EC 3.4.23.5]
* 127450034: cathepsin D-like [K01379; EC 3.4.23.5]
* napsa (127452330): napsin-A [K01379; EC 3.4.23.5]
* 127456519: cathepsin D-like [K01379; EC 3.4.23.5]
* bada (127430503): bcl2-associated agonist of cell death [K02158]
* badb (127445216): BCL2 associated agonist of cell death b isoform X1 [K02158]
* 127419178: phosphatidylinositol 3-kinase regulatory subunit alpha isoform X1 [K02649]
* 127433853: phosphatidylinositol 3-kinase regulatory subunit alpha-like isoform X1 [K02649]
* 127440526: phosphatidylinositol 3-kinase regulatory subunit gamma-like isoform X1 [K02649]
* 127442587: phosphatidylinositol 3-kinase regulatory subunit gamma-like isoform X1 [K02649]
* pik3r3b (127446660): phosphoinositide-3-kinase, regulatory subunit 3b (gamma) isoform X1 [K02649]
* 127448746: phosphatidylinositol 3-kinase regulatory subunit gamma-like isoform X1 [K02649]
* 127436084: GTPase HRas-like isoform X1 [K02833]
* 127437085: GTPase HRas-like [K02833]
* 127443565: GTPase HRas-like [K02833]
* 127452252: GTPase HRas [K02833]
* 127440431: ubiquitin-60S ribosomal protein L40 [K02927]
* uba52 (127442693): ubiquitin-60S ribosomal protein L40 [K02927]
* 127446240: ubiquitin-40S ribosomal protein S27a [K02977]
* rps27a (127448705): ubiquitin-40S ribosomal protein S27a [K02977]
* 127411867: TNF receptor-associated factor 6 [K03175; EC 2.3.2.27]
* traf6 (127443482): TNF receptor-associated factor 6 [K03175; EC 2.3.2.27]
* 127409719: eukaryotic translation initiation factor 2 subunit 1-like [K03237]
* 127411266: eukaryotic translation initiation factor 2 subunit 1-like [K03237]
* 127416341: eukaryotic translation initiation factor 2 subunit 1-like [K03237]
* 127454931: eukaryotic translation initiation factor 2 subunit 1 [K03237]
* prkacba (127426444): protein kinase, cAMP-dependent, catalytic, beta a [K04345; EC 2.7.11.11]
* 127428000: cAMP-dependent protein kinase catalytic subunit alpha-like [K04345; EC 2.7.11.11]
* 127440915: cAMP-dependent protein kinase catalytic subunit beta [K04345; EC 2.7.11.11]
* 127442986: cAMP-dependent protein kinase catalytic subunit beta-like [K04345; EC 2.7.11.11]
* prkacab (127444718): cAMP-dependent protein kinase catalytic subunit alpha [K04345; EC 2.7.11.11]
* 127450164: cAMP-dependent protein kinase catalytic subunit alpha isoform X1 [K04345; EC 2.7.11.11]
* 127451641: cAMP-dependent protein kinase catalytic subunit alpha-like isoform X1 [K04345; EC 2.7.11.11]
* 127419567: RAF proto-oncogene serine/threonine-protein kinase-like isoform X1 [K04366; EC 2.7.11.1]
* raf1a (127419674): raf-1 proto-oncogene, serine/threonine kinase a isoform X1 [K04366; EC 2.7.11.1]
* raf1b (127425942): RAF proto-oncogene serine/threonine-protein kinase [K04366; EC 2.7.11.1]
* 127417241: dual specificity mitogen-activated protein kinase kinase 1 isoform X1 [K04368; EC 2.7.12.2]
* 127456003: dual specificity mitogen-activated protein kinase kinase 1-like [K04368; EC 2.7.12.2]
* 127438106: dual specificity mitogen-activated protein kinase kinase 2 [K04369; EC 2.7.12.2]
* 127439045: dual specificity mitogen-activated protein kinase kinase 2-like [K04369; EC 2.7.12.2]
* map2k2b (127441351): dual specificity mitogen-activated protein kinase kinase 2b isoform X1 [K04369; EC 2.7.12.2]
* mapk1 (127430464): mitogen-activated protein kinase 1 [K04371; EC 2.7.11.24]
* 127439682: mitogen-activated protein kinase 1 [K04371; EC 2.7.11.24]
* 127450482: mitogen-activated protein kinase 1-like [K04371; EC 2.7.11.24]
* 127451450: mitogen-activated protein kinase 1-like [K04371; EC 2.7.11.24]
* 127413127: serine/threonine-protein phosphatase 2A catalytic subunit alpha isoform-like [K04382; EC 3.1.3.16]
* 127418053: serine/threonine-protein phosphatase 2A catalytic subunit alpha isoform-like [K04382; EC 3.1.3.16]
* 127429152: serine/threonine-protein phosphatase 2A catalytic subunit alpha isoform-like [K04382; EC 3.1.3.16]
* 127430682: serine/threonine-protein phosphatase 2A catalytic subunit alpha isoform [K04382; EC 3.1.3.16]
* 127432649: serine/threonine-protein phosphatase 2A catalytic subunit beta isoform [K04382; EC 3.1.3.16]
* 127433378: serine/threonine-protein phosphatase 2A catalytic subunit beta isoform-like isoform X1 [K04382; EC 3.1.3.16]
* 127415933: mitogen-activated protein kinase kinase kinase 7-like isoform X1 [K04427; EC 2.7.11.25]
* 127456699: mitogen-activated protein kinase kinase kinase 7-like isoform X1 [K04427; EC 2.7.11.25]
* mapk8a (127412122): mitogen-activated protein kinase 8 isoform X1 [K04440; EC 2.7.11.24]
* 127413972: mitogen-activated protein kinase 8B isoform X1 [K04440; EC 2.7.11.24]
* 127423091: mitogen-activated protein kinase 8 isoform X1 [K04440; EC 2.7.11.24]
* 127426968: mitogen-activated protein kinase 8-like isoform X1 [K04440; EC 2.7.11.24]
* 127428642: mitogen-activated protein kinase 10-like isoform X1 [K04440; EC 2.7.11.24]
* mapk9 (127428709): mitogen-activated protein kinase 9 isoform X1 [K04440; EC 2.7.11.24]
* 127430781: mitogen-activated protein kinase 10 isoform X1 [K04440; EC 2.7.11.24]
* 127431115: mitogen-activated protein kinase 9-like [K04440; EC 2.7.11.24]
* 127410715: RAC-alpha serine/threonine-protein kinase-like isoform X1 [K04456; EC 2.7.11.1]
* 127411771: RAC-gamma serine/threonine-protein kinase [K04456; EC 2.7.11.1]
* 127413674: RAC-gamma serine/threonine-protein kinase-like isoform X1 [K04456; EC 2.7.11.1]
* 127415836: RAC-alpha serine/threonine-protein kinase-like isoform X1 [K04456; EC 2.7.11.1]
* 127416893: RAC-beta serine/threonine-protein kinase [K04456; EC 2.7.11.1]
* 127433087: RAC-beta serine/threonine-protein kinase-like [K04456; EC 2.7.11.1]
* 127433824: RAC-beta serine/threonine-protein kinase-like isoform X1 [K04456; EC 2.7.11.1]
* 127444251: RAC-gamma serine/threonine-protein kinase-like [K04456; EC 2.7.11.1]
* 127444559: RAC-gamma serine/threonine-protein kinase-like isoform X1 [K04456; EC 2.7.11.1]
* akt1 (127455191): RAC-alpha serine/threonine-protein kinase isoform X1 [K04456; EC 2.7.11.1]
* 127456456: RAC-beta serine/threonine-protein kinase-like [K04456; EC 2.7.11.1]
* 127456734: RAC-alpha serine/threonine-protein kinase-like isoform X1 [K04456; EC 2.7.11.1]
* insb (127413002): insulin [K04526]
* 127427992: insulin [K04526]
* 127428010: insulin [K04526]
* 127435195: insulin [K04526]
* 127435203: insulin [K04526]
* 127451533: insulin [K04526]
* 127418980: bcl-2-like protein 1 [K04570]
* 127422644: ribosomal protein S6 kinase beta-1-like [K04688; EC 2.7.11.1]
* rps6kb1b (127429953): ribosomal protein S6 kinase beta-1 [K04688; EC 2.7.11.1]
* rps6kb1a (127433791): ribosomal protein S6 kinase beta-1 isoform X1 [K04688; EC 2.7.11.1]
* cflara (127426205): CASP8 and FADD-like apoptosis regulator a [K04724]
* 127427757: LOW QUALITY PROTEIN: CASP8 and FADD-like apoptosis regulator [K04724]
* itpr1b (127426573): inositol 1,4,5-trisphosphate receptor type 1 isoform X1 [K04958]
* 127428308: inositol 1,4,5-trisphosphate receptor type 1-like [K04958]
* itpr1a (127446131): inositol 1,4,5-trisphosphate receptor type 1 isoform X1 [K04958]
* 127448635: inositol 1,4,5-trisphosphate receptor type 1-like [K04958]
* 127413273: insulin-like growth factor 1 receptor [K05087; EC 2.7.10.1]
* igf1ra (127416888): insulin-like growth factor 1a receptor isoform X1 [K05087; EC 2.7.10.1]
* 127444755: insulin-like growth factor 1 receptor [K05087; EC 2.7.10.1]
* 127455660: insulin-like growth factor 1 receptor [K05087; EC 2.7.10.1]
* 127435182: serine/threonine-protein kinase TBK1-like [K05410; EC 2.7.11.10]
* 127436432: serine/threonine-protein kinase TBK1-like isoform X1 [K05410; EC 2.7.11.10]
* 127426272: protein kinase C delta type-like [K06068; EC 2.7.11.13]
* 127427978: protein kinase C delta type-like [K06068; EC 2.7.11.13]
* 127446241: protein kinase C delta type-like [K06068; EC 2.7.11.13]
* 127449299: protein kinase C delta type-like [K06068; EC 2.7.11.13]
* pdpk1b (127431563): 3-phosphoinositide dependent protein kinase 1b isoform X1 [K06276; EC 2.7.11.1]
* 127434374: 3-phosphoinositide-dependent protein kinase 1-like [K06276; EC 2.7.11.1]
* 127451546: 3-phosphoinositide-dependent protein kinase 1-like isoform X1 [K06276; EC 2.7.11.1]
* lamp1a (127443454): lysosome-associated membrane glycoprotein 1a isoform X1 [K06528]
* 127447211: lysosome-associated membrane glycoprotein 1-like [K06528]
* lamp1b (127448370): lysosome-associated membrane glycoprotein 1b [K06528]
* 127429335: insulin receptor substrate 2 [K07187]
* 127430408: insulin receptor substrate 2 [K07187]
* irs4b (127432027): insulin receptor substrate 2 [K07187]
* irs2a (127443685): insulin receptor substrate 2 [K07187]
* 127447519: insulin receptor substrate 2 [K07187]
* 127448591: insulin receptor substrate 2 [K07187]
* 127451354: insulin receptor substrate 2 [K07187]
* 127410385: 5'-AMP-activated protein kinase catalytic subunit alpha-2 isoform X1 [K07198; EC 2.7.11.31]
* prkaa1 (127425196): 5'-AMP-activated protein kinase catalytic subunit alpha-1 [K07198; EC 2.7.11.31]
* 127432092: 5'-AMP-activated protein kinase catalytic subunit alpha-1 isoform X1 [K07198; EC 2.7.11.31]
* mtor (127424718): serine/threonine-protein kinase mTOR [K07203; EC 2.7.11.1]
* rptor (127448991): regulatory-associated protein of mTOR isoform X1 [K07204]
* 127426723: hamartin-like isoform X1 [K07206]
* tsc1b (127428936): TSC complex subunit 1b isoform X1 [K07206]
* 127431076: hamartin-like isoform X1 [K07206]
* 127439107: hamartin-like isoform X1 [K07206]
* 127443978: tuberin-like isoform X1 [K07207]
* tsc2 (127445592): tuberin [K07207]
* 127421845: GTP-binding protein Rheb-like [K07208]
* 127431933: GTP-binding protein Rheb isoform X1 [K07208]
* 127434629: GTP-binding protein Rheb-like [K07208]
* 127446060: GTP-binding protein Rheb-like [K07208]
* 127449265: GTP-binding protein Rheb-like [K07208]
* 127441346: serine/threonine-protein kinase STK11-like isoform X1 [K07298; EC 2.7.11.1]
* 127443033: serine/threonine-protein kinase STK11-like [K07298; EC 2.7.11.1]
* 127428765: calcium/calmodulin-dependent protein kinase kinase 2-like [K07359; EC 2.7.11.17]
* 127430588: calcium/calmodulin-dependent protein kinase kinase 2-like isoform X1 [K07359; EC 2.7.11.17]
* 127436201: GTPase KRas [K07827]
* 127437280: GTPase KRas [K07827]
* 127450507: GTPase KRas [K07827]
* 127451777: GTPase KRas [K07827]
* 127415059: GTPase NRas [K07828]
* 127423940: GTPase NRas [K07828]
* 127415070: ras-related protein R-Ras2 [K07830]
* 127450475: ras-related protein R-Ras-like [K07830]
* rras (127451767): ras-related protein R-Ras [K07830]
* 127452046: ras-related protein R-Ras2-like [K07830]
* 127437989: Ras-related protein M-Ras [K07831]
* 127438798: Ras-related protein M-Ras [K07831]
* 127447145: Ras-related protein M-Ras [K07831]
* mrasa (127447810): Ras-related protein M-Ras [K07831]
* rab1ab (127411831): ras-related protein Rab-1A [K07874]
* 127414143: ras-related protein Rab-1A [K07874]
* 127422198: ras-related protein ORAB-1-like [K07874]
* 127429711: ras-related protein ORAB-1-like isoform X1 [K07874]
* 127444214: ras-related protein Rab-1A-like [K07874]
* 127414841: ras-related protein rab7-like [K07897; EC 3.6.5.2]
* 127423981: ras-related protein Rab-7a-like [K07897; EC 3.6.5.2]
* si:dkey-13a21.4 (127425839): ras-related protein Rab-7a isoform X1 [K07897; EC 3.6.5.2]
* 127426289: ras-related protein rab7 [K07897; EC 3.6.5.2]
* 127428073: ras-related protein rab7-like [K07897; EC 3.6.5.2]
* 127432850: ras-related protein rab7-like [K07897; EC 3.6.5.2]
* 127433761: ras-related protein rab7-like [K07897; EC 3.6.5.2]
* 127441455: ras-related protein Rab-8A-like [K07901]
* 127442530: ras-related protein Rab-8A [K07901]
* rab33ba (127413053): RAB33B, member RAS oncogene family a [K07920]
* 127417649: ras-related protein Rab-33B-like [K07920]
* rab33bb (127443942): ras-related protein Rab-33B [K07920]
* zgc:101559 (127447232): ras-related protein Rab-33B-like [K07920]
* 127427060: target of rapamycin complex subunit lst8 [K08266]
* hif1ab (127409787): hypoxia inducible factor 1 subunit alpha b [K08268]
* 127412159: hypoxia-inducible factor 1-alpha-like isoform X1 [K08268]
* 127414184: hypoxia-inducible factor 1-alpha-like isoform X1 [K08268]
* 127416406: hypoxia-inducible factor 1-alpha-like isoform X1 [K08268]
* 127422553: hypoxia-inducible factor 1-alpha-like isoform X1 [K08268]
* 127430261: hypoxia-inducible factor 1-alpha-like isoform X1 [K08268]
* ulk2 (127422568): serine/threonine-protein kinase ULK2 isoform X1 [K08269; EC 2.7.11.1]
* 127429724: serine/threonine-protein kinase ULK2-like isoform X1 [K08269; EC 2.7.11.1]
* ddit4 (127423555): DNA damage-inducible transcript 4 protein [K08270]
* 127426684: DNA damage-inducible transcript 4 protein [K08270]
* atg13 (127440751): autophagy-related protein 13 isoform X1 [K08331]
* 127452924: phosphoinositide 3-kinase regulatory subunit 4-like isoform X1 [K08333; EC 2.7.11.1]
* 127453979: phosphoinositide 3-kinase regulatory subunit 4-like isoform X1 [K08333; EC 2.7.11.1]
* becn1 (127423004): beclin-1 [K08334]
* 127427122: beclin-1 [K08334]
* 127452798: ubiquitin-like protein ATG12 isoform X1 [K08336]
* 127454534: ubiquitin-like protein ATG12 [K08336]
* atg7 (127425958): LOW QUALITY PROTEIN: ubiquitin-like modifier-activating enzyme ATG7 [K08337]
* 127427837: ubiquitin-like modifier-activating enzyme ATG7 [K08337]
* 127452542: autophagy protein 5-like [K08339]
* 127412280: gamma-aminobutyric acid receptor-associated protein [K08341]
* 127422605: gamma-aminobutyric acid receptor-associated protein-like [K08341]
* 127435780: gamma-aminobutyric acid receptor-associated protein-like 2 [K08341]
* gabarapl2 (127437265): gamma-aminobutyric acid receptor-associated protein-like 2 [K08341]
* 127438320: gamma-aminobutyric acid receptor-associated protein-like [K08341]
* 127439886: gamma-aminobutyric acid receptor-associated protein [K08341]
* 127452986: gamma-aminobutyric acid receptor-associated protein-like 1 [K08341]
* 127453973: gamma-aminobutyric acid receptor-associated protein-like 1 isoform X1 [K08341]
* 127429354: cysteine protease ATG4A-like [K08342; EC 3.4.22.-]
* 127430427: cysteine protease ATG4A-like isoform X1 [K08342; EC 3.4.22.-]
* 127444055: cysteine protease atg4da-like [K08342; EC 3.4.22.-]
* 127445025: cysteine protease atg4da-like [K08342; EC 3.4.22.-]
* 127445813: cysteine protease ATG4C-like isoform X1 [K08342; EC 3.4.22.-]
* 127446519: cysteine protease ATG4B-like isoform X1 [K08342; EC 3.4.22.-]
* 127448754: cysteine protease ATG4B [K08342; EC 3.4.22.-]
* 127449212: cysteine protease ATG4C-like [K08342; EC 3.4.22.-]
* 127449862: cysteine protease atg4da-like isoform X1 [K08342; EC 3.4.22.-]
* 127451967: cysteine protease atg4da-like [K08342; EC 3.4.22.-]
* 127446692: ubiquitin-like-conjugating enzyme ATG3 [K08343]
* 127448834: ubiquitin-like-conjugating enzyme ATG3 [K08343]
* stx7l (127415688): syntaxin-7 [K08488]
* snap29 (127414580): synaptosomal-associated protein 29 [K08509]
* 127428526: vesicle-associated membrane protein 8 [K08512]
* 127432423: vesicle-associated membrane protein 8 [K08512]
* si:ch73-234b20.5 (127432673): vesicle-associated membrane protein 8 [K08512]
* 127433520: synaptobrevin homolog YKT6-like [K08516]
* ubb (127427487): polyubiquitin-B [K08770]
* 127432600: polyubiquitin-B isoform X1 [K08770]
* 127433340: polyubiquitin-C isoform X1 [K08770]
* 127440157: polyubiquitin-C-like [K08770]
* dapk2a (127413348): death-associated protein kinase 2a [K08803; EC 2.7.11.1]
* 127421029: death-associated protein kinase 2-like [K08803; EC 2.7.11.1]
* 127424434: death-associated protein kinase 1-like isoform X1 [K08803; EC 2.7.11.1]
* 127425682: death-associated protein kinase 2-like isoform X1 [K08803; EC 2.7.11.1]
* 127435874: death-associated protein kinase 2-like [K08803; EC 2.7.11.1]
* dapk1 (127436606): death-associated protein kinase 1 [K08803; EC 2.7.11.1]
* 127437626: death-associated protein kinase 2-like [K08803; EC 2.7.11.1]
* dapk3 (127441284): death-associated protein kinase 3 [K08803; EC 2.7.11.1]
* 127442541: death-associated protein kinase 3-like [K08803; EC 2.7.11.1]
* ern2 (127444139): serine/threonine-protein kinase/endoribonuclease IRE1 [K08852; EC 2.7.11.1, 3.1.26.-]
* 127445331: serine/threonine-protein kinase/endoribonuclease IRE1-like [K08852; EC 2.7.11.1, 3.1.26.-]
* 127450320: serine/threonine-protein kinase/endoribonuclease IRE1-like isoform X1 [K08852; EC 2.7.11.1, 3.1.26.-]
* 127452147: serine/threonine-protein kinase/endoribonuclease IRE1-like [K08852; EC 2.7.11.1, 3.1.26.-]
* 127411854: eukaryotic translation initiation factor 2-alpha kinase 3-like [K08860; EC 2.7.11.1]
* 127414221: eukaryotic translation initiation factor 2-alpha kinase 3-like isoform X1 [K08860; EC 2.7.11.1]
* 127412617: microtubule-associated proteins 1A/1B light chain 3C-like [K10435]
* 127417739: microtubule-associated proteins 1A/1B light chain 3C-like isoform X1 [K10435]
* 127426240: microtubule-associated proteins 1A/1B light chain 3A [K10435]
* map1lc3c (127426522): microtubule-associated proteins 1A/1B light chain 3C [K10435]
* map1lc3a (127427617): microtubule-associated proteins 1A/1B light chain 3A [K10435]
* 127428199: microtubule-associated proteins 1A/1B light chain 3C-like [K10435]
* 127435920: microtubule-associated proteins 1A/1B light chain 3B [K10435]
* 127437836: microtubule-associated proteins 1A/1B light chain 3B-like [K10435]
* birc6 (127411149): baculoviral IAP repeat-containing protein 6 isoform X1 [K10586; EC 2.3.2.23]
* 127455575: baculoviral IAP repeat-containing protein 6-like isoform X1 [K10586; EC 2.3.2.23]
* 127421927: high mobility group protein B1-like [K10802]
* 127429712: high mobility group protein B1-like [K10802]
* hmgb1a (127432421): high mobility group protein B1a [K10802]
* 127433627: high mobility group-T protein-like [K10802]
* 127447542: TRAF family member-associated NF-kappa-B activator-like [K12650]
* 127412849: sequestosome-1-like isoform X1 [K14381]
* sqstm1 (127417868): sequestosome-1 [K14381]
* 127411405: BCL2/adenovirus E1B 19 kDa protein-interacting protein 3-like [K15464]
* 127423647: BCL2/adenovirus E1B 19 kDa protein-interacting protein 3-like [K15464]
* 127423692: BCL2/adenovirus E1B 19 kDa protein-interacting protein 3-like [K15464]
* 127427330: BCL2/adenovirus E1B 19 kDa protein-interacting protein 3-like [K15464]
* 127440056: BCL2/adenovirus E1B 19 kDa protein-interacting protein 3-like [K15464]
* bnip4 (127455481): BCL2 interacting protein 4 isoform X1 [K15464]
* 127422333: insulin receptor substrate 1 [K16172]
* 127430169: insulin receptor substrate 1 [K16172]
* 127449935: uncharacterized protein LOC127449935 [K16184]
* akt1s1 (127451387): uncharacterized protein LOC127451387 [K16184]
* 127413333: ras-related GTP-binding protein A [K16185]
* 127418169: ras-related GTP-binding protein A-like [K16185]
* 127411490: ras-related GTP-binding protein D isoform X1 [K16186]
* 127420880: ras-related GTP-binding protein C-like [K16186]
* 127425074: ras-related GTP-binding protein C-like [K16186]
* 127453323: ras-related GTP-binding protein C-like [K16186]
* rragca (127454293): ras-related GTP binding Ca [K16186]
* 127455441: ras-related GTP-binding protein D-like isoform X1 [K16186]
* eif2ak4 (127410682): eIF-2-alpha kinase GCN2 isoform X1 [K16196; EC 2.7.11.1]
* 127432157: RB1-inducible coiled-coil protein 1-like [K17589]
* 127416461: zinc finger FYVE domain-containing protein 1-like isoform X1 [K17603]
* 127422449: zinc finger FYVE domain-containing protein 1-like isoform X1 [K17603]
* 127429550: zinc finger FYVE domain-containing protein 1-like [K17603]
* atg10 (127432616): ubiquitin-like-conjugating enzyme ATG10 isoform X1 [K17888]
* 127433337: ubiquitin-like-conjugating enzyme ATG10 isoform X1 [K17888]
* 127429927: autophagy-related protein 16-1-like isoform X1 [K17890]
* 127432163: autophagy-related protein 9A-like [K17907]
* atg9b (127434116): autophagy-related protein 9B isoform X1 [K17907]
* atg9a (127446264): autophagy-related protein 9A [K17907]
* ambra1a (127416633): activating molecule in BECN1-regulated autophagy protein 1A isoform X1 [K17985]
* 127432968: activating molecule in BECN1-regulated autophagy protein 1A-like isoform X1 [K17985]
* ambra1b (127436085): activating molecule in BECN1-regulated autophagy protein 1B [K17985]
* 127437586: activating molecule in BECN1-regulated autophagy protein 1B-like [K17985]
* 127423312: next to BRCA1 gene 1 protein-like isoform X1 [K17987]
* 127426985: next to BRCA1 gene 1 protein-like isoform X1 [K17987]
* 127450159: next to BRCA1 gene 1 protein-like isoform X1 [K17987]
* 127452284: next to BRCA1 gene 1 protein-like isoform X1 [K17987]
* 127435032: protein kinase C theta type-like [K18052; EC 2.7.11.13]
* 127436859: protein kinase C theta type-like [K18052; EC 2.7.11.13]
* 127414522: myotubularin-related protein 3-like isoform X1 [K18082; EC 3.1.3.48, 3.1.3.64, 3.1.3.95]
* 127423130: myotubularin-related protein 4-like isoform X1 [K18082; EC 3.1.3.48, 3.1.3.64, 3.1.3.95]
* 127423162: myotubularin-related protein 3-like isoform X1 [K18082; EC 3.1.3.48, 3.1.3.64, 3.1.3.95]
* 127423720: myotubularin-related protein 3-like isoform X1 [K18082; EC 3.1.3.48, 3.1.3.64, 3.1.3.95]
* 127433147: myotubularin-related protein 4-like isoform X1 [K18082; EC 3.1.3.48, 3.1.3.64, 3.1.3.95]
* 127433178: myotubularin-related protein 3 isoform X1 [K18082; EC 3.1.3.48, 3.1.3.64, 3.1.3.95]
* 127438443: run domain Beclin-1-interacting and cysteine-rich domain-containing protein-like isoform X1 [K19330]
* 127438681: run domain Beclin-1-interacting and cysteine-rich domain-containing protein-like isoform X1 [K19330]
* atg101 (127432914): autophagy-related protein 101 [K19730]
* 127434005: autophagy-related protein 101 [K19730]
* 127435256: optineurin-like [K19946]
* 127436657: optineurin-like isoform X1 [K19946]
* 127416459: vacuolar protein sorting-associated protein 18 homolog [K20181]
* 127427746: DEP domain-containing mTOR-interacting protein-like [K20402]
* 127453030: DEP domain-containing mTOR-interacting protein-like isoform X1 [K20402]
* deptor (127453575): DEP domain-containing mTOR-interacting protein isoform X1 [K20402]
* 127421995: autophagy-related protein 16-2 [K20868]
* uvrag (127432901): UV radiation resistance-associated gene protein isoform X1 [K21249]
* 127433995: UV radiation resistance-associated gene protein-like isoform X1 [K21249]
* tax1bp1a (127421585): tax1-binding protein 1 homolog A isoform X1 [K21347]
* 127425288: tax1-binding protein 1 homolog A-like [K21347]
* 127452849: tax1-binding protein 1 homolog B-like isoform X1 [K21347]
* tax1bp1b (127453780): tax1-binding protein 1 homolog B isoform X1 [K21347]
* 127423318: calcium-binding and coiled-coil domain-containing protein 2-like [K21348]
* 127427053: calcium-binding and coiled-coil domain-containing protein 2-like [K21348]
* 127414762: serine/threonine-protein kinase ULK1-like [K21357; EC 2.7.11.1]
* 127424131: serine/threonine-protein kinase ULK1-like [K21357; EC 2.7.11.1]
* ulk1b (127428822): serine/threonine-protein kinase ULK1 isoform X1 [K21357; EC 2.7.11.1]
* 127430581: serine/threonine-protein kinase ULK1-like isoform X1 [K21357; EC 2.7.11.1]
* 127423249: pleckstrin homology domain-containing family M member 1-like isoform X1 [K23282]
* 127427378: pleckstrin homology domain-containing family M member 1-like [K23282]
* c9orf72 (127414271): guanine nucleotide exchange protein C9orf72 [K23609]
* wdr41 (127430983): WD repeat-containing protein 41 [K23610]
* gorasp2 (127445995): Golgi reassembly-stacking protein 2 [K26797]
* 127448678: Golgi reassembly-stacking protein 2-like isoform X1 [K26797]

The pathway described above: Autophagy - animal - Myxocyprinus asiaticus (Chinese sucker)
KEGG pathway masi04140
Class: Cellular Processes > Transport and catabolism

Autophagy (or macroautophagy) is a cellular catabolic pathway involving in protein degradation, organelle turnover, and non-selective breakdown of cytoplasmic components, which is evolutionarily conserved among eukaryotes and exquisitely regulated. This progress initiates with production of the autophagosome, a double-membrane intracellular structure of reticular origin that engulfs cytoplasmic contents and ultimately fuses with lysosomes for cargo degradation. Autophagy is regulated in response to extra- or intracellular stress and signals such as starvation, growth factor deprivation and ER stress. Constitutive level of autophagy plays an important role in cellular homeostasis and maintains quality control of essential cellular components.
